A KEGG organism pathway
Organism: Variovorax paradoxus B4 (Prokaryotes > Bacteria > Betaproteobacteria > Variovorax)
Genes are placed on KEGG's reference pathway by orthology. The organism may not use every step.

[Genes]
- nth (VAPA_1c29820): endonuclease 3 Nth [K10773; EC 3.2.2.-, 4.2.99.18]
- ung (VAPA_1c07300): uracil-DNA glycosylase Ung [K03648; EC 3.2.2.27]
- mutY (VAPA_1c45080): A/G-specific adenine glycosylase MutY [K03575; EC 3.2.2.31]
- mutM (VAPA_1c45100): formamidopyrimidine-DNA glycosylase MutM [K10563; EC 3.2.2.23, 4.2.99.18]
- VAPA_1c31570: HhH-GPD superfamily protein [K01247; EC 3.2.2.21]
- VAPA_1c38510: putative bifunctional transcriptional regulator, AraC family [K13529; EC 3.2.2.21]
- tag (VAPA_1c33500): DNA-3-methyladenine glycosylase 1 [K01246; EC 3.2.2.20]
- VAPA_2c10000: DNA-3-methyladenine glycosylase [K01246; EC 3.2.2.20]
- VAPA_1c27450: uracil-DNA glycosylase family protein [K21929; EC 3.2.2.27]
- VAPA_1c52740: uracil-DNA glycosylase superfamily protein [K21929; EC 3.2.2.27]
- xth (VAPA_1c03400): exodeoxyribonuclease III Xth [K01142; EC 3.1.11.2]
- VAPA_1c17430: exodeoxyribonuclease III [K01142; EC 3.1.11.2]
- VAPA_1c20980: putative exodeoxyribonuclease III [K01142; EC 3.1.11.2]
- polA (VAPA_1c16370): DNA polymerase I PolA [K02335; EC 2.7.7.7]
- VAPA_1c12680: single-stranded-DNA-specific exonuclease [K07462; EC 3.1.-.-]
- ligA (VAPA_1c26020): DNA ligase LigA [K01972; EC 6.5.1.2]

This pathway is Base excision repair - Variovorax paradoxus B4.
KEGG pathway vpd03410
Class: Genetic Information Processing > Replication and repair
